# Protein biosynthesis > translation initiation > mRNA loading > mRNA poly-A-tail binding factor (PABP)

Organism: Panicum hallii
Source: MapMan bin assignment (PLAZA 5.0)

Genes assigned to this bin (4):
- Pahal.2G193100
- Pahal.9G512100
- Pahal.7G211000
- Pahal.4G097900

Identifier: 17.4.2.5
Parent bin: Protein biosynthesis > translation initiation > mRNA loading
